Thiamine diphosphate biosynthesis in Micromonospora narathiwatensis

Class: Cofactor biosynthesis. Proteins placed by automatic annotation (unreviewed entries).

Sub-pathway: 4-amino-2-methyl-5-diphosphomethylpyrimidine from 5-amino-1-(5-phospho-D-ribosyl)imidazole
Step 2 of 3: hydroxymethylpyrimidine kinase (EC 2.7.1.49); phosphooxymethylpyrimidine kinase (EC 2.7.4.7). Genes: GA0070621_4060 (A0A1A9A5H0)
  4-amino-5-hydroxymethyl-2-methylpyrimidine + ATP = 4-amino-2-methyl-5-(phosphooxymethyl)pyrimidine + ADP + H(+) [RHEA:23096]
  4-amino-2-methyl-5-(phosphooxymethyl)pyrimidine + ATP = 4-amino-2-methyl-5-(diphosphooxymethyl)pyrimidine + ADP [RHEA:19893]

Sub-pathway: thiamine phosphate from 4-amino-2-methyl-5-diphosphomethylpyrimidine and 4-methyl-5-(2-phosphoethyl)-thiazole
Step 1 of 1: thiamine phosphate synthase (EC 2.5.1.3). Genes: thiE (GA0070621_4065, A0A1A9A4S1)
  2-[(2R,5Z)-2-carboxy-4-methylthiazol-5(2H)-ylidene]ethyl phosphate + 4-amino-2-methyl-5-(diphosphooxymethyl)pyrimidine + 2 H(+) = thiamine phosphate + CO2 + diphosphate [RHEA:47844]
  2-(2-carboxy-4-methylthiazol-5-yl)ethyl phosphate + 4-amino-2-methyl-5-(diphosphooxymethyl)pyrimidine + 2 H(+) = thiamine phosphate + CO2 + diphosphate [RHEA:47848]
  4-methyl-5-(2-phosphooxyethyl)-thiazole + 4-amino-2-methyl-5-(diphosphooxymethyl)pyrimidine + H(+) = thiamine phosphate + diphosphate [RHEA:22328]

Sub-pathway: thiamine diphosphate from thiamine phosphate
Step 1 of 1: thiamine-phosphate kinase (EC 2.7.4.16). Genes: thiL (GA0070621_0146, A0A1A8Z183)
  thiamine phosphate + ATP = thiamine diphosphate + ADP [RHEA:15913]

Not placed at a step:
Member: glycine oxidase (EC 1.4.3.19). Genes: GA0070621_4064 (A0A1A9A5H9)
  glycine + O2 + H2O = glyoxylate + H2O2 + NH4(+) [RHEA:11532]
Member: phosphomethylpyrimidine synthase (EC 4.1.99.17). Genes: thiC (GA0070621_4059, A0A1A9A4Q7)
  5-amino-1-(5-phospho-beta-D-ribosyl)imidazole + S-adenosyl-L-methionine = 4-amino-2-methyl-5-(phosphooxymethyl)pyrimidine + CO + 5'-deoxyadenosine + formate + L-methionine + 3 H(+) [RHEA:24840]
Member: thiazole synthase (EC 2.8.1.10). Genes: thiG (GA0070621_4062, A0A1A9A5H4)
  [ThiS sulfur-carrier protein]-C-terminal-Gly-aminoethanethioate + 2-iminoacetate + 1-deoxy-D-xylulose 5-phosphate = [ThiS sulfur-carrier protein]-C-terminal Gly-Gly + 2-[(2R,5Z)-2-carboxy-4-methylthiazol-5(2H)-ylidene]ethyl phosphate + 2 H2O + H(+) [RHEA:26297]
